One subsystem of EMBL GEMs Endozoicomonas atrinae WP70, a genome-scale metabolic model of Endozoicomonas atrinae WP70: 10 reactions and 14 genes.
The model file names no subsystems; reactions are grouped by the subsystem or pathway that their identifiers have in BiGG, VMH, KEGG or MetaCyc, so a group may be only a fragment of its pathway.

- Allantoin + H2O => Allantoate + H+ in the cytosol. Allantoinase (EC 3.5.2.5), encoded by WP_066013907.1 or WP_066014441.1 or WP_066015459.1 or WP_083232844.1.
- ATP + CO2 + Ammonium <=> ADP + Carbamoyl phosphate + 2 H+ in the cytosol. Carbamate kinase (EC 2.7.2.2), encoded by WP_066017235.1.
- CO2 + 5,10-Methylenetetrahydrofolate + NADH + Ammonium => Glycine + NAD+ + 5,6,7,8-Tetrahydrofolate in the cytosol. GLYCL 2 (EC 2.1.2.10), encoded by WP_066014452.1.
- Ubiquinol-8 [cytosol] + Nitrate [periplasm] => Ubiquinone-8 [cytosol] + H2O [periplasm] + Nitrite [periplasm]. Nitrate reductase (Ubiquinol-8), encoded by (WP_026258320.1 and WP_066015112.1 and WP_066015113.1) or (WP_026258320.1 and WP_066015100.1 and WP_066015101.1 and WP_066015112.1 and WP_066015113.1).
- Menaquinol 8 [cytosol] + Nitrate [periplasm] => Menaquinone 8 [cytosol] + H2O [periplasm] + Nitrite [periplasm]. Nitrate reductase (Menaquinol-8) (periplasm) (EC 1.7.99.4), encoded by WP_026258320.1 and WP_066015112.1 and WP_066015113.1.
- NADH + 2 Nitric oxide + 2 O2 => H+ + NAD+ + 2 Nitrate in the cytosol. Nitric oxide dioxygenase (EC 1.14.12.17), encoded by WP_083232949.1.
- NADPH + 2 Nitric oxide + 2 O2 => H+ + NADP+ + 2 Nitrate in the cytosol. Nitric oxide dioxygenase (EC 1.14.12.17), encoded by WP_083232949.1.
- 2 H+ + 2 Nitric oxide + 2 Rubredoxin reduced => H2O + Nitrous oxide + 2 Rubredoxin oxidized in the cytosol. Nitric oxide reductase (rubredoxin), no gene assigned.
- H2O + O2 + Tyramine => 4-Hydroxyphenylacetaldehyde + Hydrogen peroxide + Ammonium in the periplasm. Tyramine:oxygen oxidoreductase(deaminating)(flavin-containing) (periplasm) (EC 1.4.99.4), no gene assigned.
- 2 H+ + H2O + (-)-Ureidoglycolate => CO2 + Glyoxylate + 2 Ammonium in the cytosol. Ureidoglycolate hydrolase (EC 3.5.3.19), encoded by WP_066016915.1 or WP_066017640.1.

Genes: WP_066013907.1, WP_066014441.1, WP_066015459.1, WP_083232844.1, WP_066017235.1, WP_066014452.1, WP_026258320.1, WP_066015112.1, WP_066015113.1, WP_066015100.1, WP_066015101.1, WP_083232949.1, WP_066016915.1, WP_066017640.1

Subsystem: Nitrogen metabolism